L-alanine degradation via dehydrogenase pathway in Sporosarcina ureilytica

Class: Amino-acid degradation. Proteins placed by automatic annotation (unreviewed entries).

Sub-pathway: NH(3) and pyruvate from L-alanine
Step 1 of 1: alanine dehydrogenase (EC 1.4.1.1). Genes: BI350_06500 (A0A1D8JET6)
  L-alanine + NAD(+) + H2O = pyruvate + NH4(+) + NADH + H(+) [RHEA:18405]
